Organism: Thiolapillus brandeum. Proteins placed by automatic annotation (unreviewed entries).

Sub-pathway: isocitrate from oxaloacetate
Step 1 of 2: citrate synthase (unknown stereospecificity) (EC 2.3.3.16); citrate (Si)-synthase (EC 2.3.3.1). Genes: gltA (TBH_C0160, A0A7U6GGC4)
  oxaloacetate + acetyl-CoA + H2O = citrate + CoA + H(+) [RHEA:16845]
Step 2 of 2: aconitate hydratase (EC 4.2.1.3). Genes: TBH_C1690 (A0A7U6GJ86)
  citrate = D-threo-isocitrate [RHEA:10336]

Sub-pathway: succinate from succinyl-CoA (ligase route)
Step 1 of 1: succinate--CoA ligase (ADP-forming) (EC 6.2.1.5); succinate--CoA ligase (GDP-forming) (EC 6.2.1.4). Genes: sucC (TBH_C1024, A0A7U6GHV9), sucD (TBH_C1025, A0A7U6GHZ1)
  succinate + ATP + CoA = succinyl-CoA + ADP + phosphate [RHEA:17661]
  GTP + succinate + CoA = succinyl-CoA + GDP + phosphate [RHEA:22120]

Sub-pathway: fumarate from succinate (eukaryal route)
Step 1 of 1: succinate dehydrogenase (EC 1.3.5.1). Genes: TBH_C0862 (A0A7U6GHN5)
  a quinone + succinate = fumarate + a quinol [RHEA:40523]

Not placed at a step:
Other members. Genes: TBH_C0861 (A0A7U6JI25)

Pathway: tricarboxylic acid cycle (carbohydrate metabolism) in Thiolapillus brandeum.
